Teichoic acid biosynthesis - Bifidobacterium choerinum
KEGG pathway bcho00552
Organism: Bifidobacterium choerinum (Prokaryotes > Bacteria > Actinomycetota > Bifidobacterium)
The steps and any description are KEGG's general ones. This genome's genes are matched to them by orthology.
Class: Metabolism > Glycan biosynthesis and metabolism

[Reactions]
* di-trans,poly-cis-Undecaprenyl diphosphate => di-trans,poly-cis-Undecaprenyl phosphate. di-trans,poly-cis-Undecaprenyl diphosphate + H2O <=> di-trans,poly-cis-Undecaprenyl phosphate + Orthophosphate (R05627, EC 3.6.1.27). Catalysed by undecaprenyl-diphosphatase: BcFMB_07170; undecaprenyl-diphosphatase: BcFMB_03215.
* UDP-N-acetyl-D-glucosamine + di-trans,poly-cis-Undecaprenyl phosphate => N-Acetyl-alpha-D-glucosaminyl-diphospho-ditrans,octacis-undecaprenol. UDP-N-acetyl-D-glucosamine + di-trans,poly-cis-Undecaprenyl phosphate <=> N-Acetyl-alpha-D-glucosaminyl-diphospho-ditrans,octacis-undecaprenol + UMP (R12859, EC 2.7.8.33). Catalysed by UDP-GlcNAc:undecaprenyl-phosphate/decaprenyl-phosphate GlcNAc-1-phosphate transferase: BcFMB_05015.
